Protein pupylation in Arthrobacter livingstonensis

Class: Protein modification. Proteins placed by automatic annotation (unreviewed entries).

Other members. Genes: pafA (CVV68_14820, A0A2V5LHS5)
